Protoheme biosynthesis in Tenacibaculum pelagium

Class: Porphyrin-containing compound metabolism. Proteins placed by automatic annotation (unreviewed entries).

Sub-pathway: protoheme from protoporphyrin-IX
Step 1 of 1: protoporphyrin ferrochelatase (EC 4.98.1.1); coproporphyrin ferrochelatase (EC 4.99.1.9). Genes: hemH (H3Z83_01930, A0A839ALC8)
  heme b + 2 H(+) = protoporphyrin IX + Fe(2+) [RHEA:22584]
  Fe-coproporphyrin III + 2 H(+) = coproporphyrin III + Fe(2+) [RHEA:49572]
